Glycogen biosynthesis in Pseudofrankia inefficax

Class: Glycan biosynthesis. Proteins placed by automatic annotation (unreviewed entries).

Member: glucose-1-phosphate adenylyltransferase (EC 2.7.7.27). Genes: glgC (FraEuI1c_4845, E3J0R6)
  alpha-D-glucose 1-phosphate + ATP + H(+) = ADP-alpha-D-glucose + diphosphate [RHEA:12120]
Member: maltokinase (EC 2.7.1.175). Genes: FraEuI1c_0966 (E3IXM2)
  D-maltose + ATP = alpha-maltose 1-phosphate + ADP + H(+) [RHEA:31915]
Other members. Genes: glgB (FraEuI1c_0965, E3IXM1)
